L-proline biosynthesis in Shimia thalassica

Class: Amino-acid biosynthesis. Proteins placed by automatic annotation (unreviewed entries).

Sub-pathway: L-glutamate 5-semialdehyde from L-glutamate
Step 1 of 2: glutamate 5-kinase (EC 2.7.2.11). Genes: proB (PH7735_01801, A0A0P1II07)
  L-glutamate + ATP = L-glutamyl 5-phosphate + ADP [RHEA:14877]
Step 2 of 2: glutamate-5-semialdehyde dehydrogenase (EC 1.2.1.41). Genes: proA_1 (PH7735_01802, A0A0P1I7E2)
  L-glutamate 5-semialdehyde + phosphate + NADP(+) = L-glutamyl 5-phosphate + NADPH + H(+) [RHEA:19541]

Sub-pathway: L-proline from L-glutamate 5-semialdehyde
Step 1 of 1: pyrroline-5-carboxylate reductase (EC 1.5.1.2). Genes: proC (PH7735_00559, A0A0P1I212)
  L-proline + NAD(+) = (S)-1-pyrroline-5-carboxylate + NADH + 2 H(+) [RHEA:14105]
  L-proline + NADP(+) = (S)-1-pyrroline-5-carboxylate + NADPH + 2 H(+) [RHEA:14109]
